Lysine biosynthesis in Perlucidibaca aquatica BK296
Subsystem of EMBL GEMs Perlucidibaca aquatica BK296, a genome-scale metabolic model of Perlucidibaca aquatica BK296. It holds 3 reactions and 2 genes.
The model file names no subsystems; reactions are grouped by the subsystem or pathway that their identifiers have in BiGG, VMH, KEGG or MetaCyc, so a group may be only a fragment of its pathway.

1. L-2,3,4,5-tetrahydrodipicolinate N2-acetyltransferase (THPAT), EC 2.3.1.89
   Acetyl-CoA + H2O + 2,3,4,5-Tetrahydrodipicolinate -> CoA + N-Acetyl-L-2-amino-6-oxopimelate  (cytosol)
   Genes: WP_068858266.1

2. E N-acetyl-L,L-diaminopimelate aminotransferase (ADAPAT), EC 2.6.1.-
   L-Glutamate + N-Acetyl-L-2-amino-6-oxopimelate <-> 2-Oxoglutarate + N6-Acetyl-LL-2,6-diaminoheptanedioate  (cytosol)
   Genes: WP_094078692.1

3. N-acetyl-L,L-diaminopimelate deacetylase (DAPDA), EC 3.5.1.47
   H2O + N6-Acetyl-LL-2,6-diaminoheptanedioate <-> LL-2,6-Diaminoheptanedioate + Acetate  (cytosol)